Organism: Solanum tuberosum
Source: MapMan bin assignment (Mercator4 v7, UniTato)

Genes assigned to this bin (1):
- Soltu.DM.03G003250

MapMan bin: Chromatin organisation > nucleosome remodeling > SWR1 chromatin remodeling complex > helicase component activities > DNA helicase *(RVB2)
Identifier: 11.4.4.7.2
Parent bin: Chromatin organisation > nucleosome remodeling > SWR1 chromatin remodeling complex > helicase component activities
